L-proline biosynthesis in Haloplasma contractile SSD-17B

Class: Amino-acid biosynthesis. Proteins placed by automatic annotation (unreviewed entries).

Sub-pathway: L-proline from L-glutamate 5-semialdehyde
Step 1 of 1: pyrroline-5-carboxylate reductase (EC 1.5.1.2). Genes: proC (HLPCO_002291, U2FFA1)
  L-proline + NAD(+) = (S)-1-pyrroline-5-carboxylate + NADH + 2 H(+) [RHEA:14105]
  L-proline + NADP(+) = (S)-1-pyrroline-5-carboxylate + NADPH + 2 H(+) [RHEA:14109]
